Pathway: beta-Lactam resistance - Micrococcus terreus
KEGG pathway mteu01501
Organism: Micrococcus terreus (Prokaryotes > Bacteria > Actinomycetota > Micrococcus)
The steps and any description are KEGG's general ones. This genome's genes are matched to them by orthology.
Class: Human Diseases > Drug resistance: antimicrobial

The beta-lactam antibiotics are the most widely used group of antibiotics, which exert their effect by interfering with the structural crosslinking of peptidoglycans in bacterial cell walls. Over the past decades, a rapid increase in the number of beta-lactam-resistant clinical isolates is observed. Bacterial resistance to beta-lactam antibiotics can be achieved by any of the following strategies: producing inactivating enzymes called beta-lactamases, altering the beta-lactam targets of penicillin-binding proteins (PBPs), reducing transport of beta-lactams into the periplasmic space via changes in porins, and using the mechanisms for exclusion of beta-lactams by way of efflux pumps. Resistance may result from intrinsic properties of organisms, through gene mutations, and through plasmid- and transposon-specified genes.

[Interactions and regulation (reference wiring, genes placed by orthology)]
* beta-Lactam antibiotics inhibits R3I42_05130 [ftsI].
* beta-Lactam antibiotics indirectly activates R3I42_11775 [oppF].
* beta-Lactam antibiotics activates R3I42_04890 [blaR1].
* R3I42_04890 [blaR1] inhibits R3I42_04885 [blaI].
* R3I42_11775 [oppF] indirectly activates R3I42_06875 [nagZ].
* R3I42_06875 [nagZ] indirectly inhibits R3I42_04885 [blaI].

[Genes]
* R3I42_06875: glycoside hydrolase family 3 N-terminal domain-containing protein [K01207; EC 3.2.1.52]
* R3I42_11775: ABC transporter ATP-binding protein [K10823]
* R3I42_04890: M56 family metallopeptidase [K02172]
* R3I42_04885: BlaI/MecI/CopY family transcriptional regulator [K02171]
* R3I42_05130: penicillin-binding protein 2 [K03587; EC 3.4.16.4]
